Carbohydrate-active enzymes of one genome, by CAZy family (locus or protein name [GenBank protein]).
GlycosylTransferases (GT) in 3 proteins

GT1
  Dasosvirus14_2 (fragment) [AYV77624.1]
GT25
  Dasosvirus7_11 (fragment) [AYV77564.1]
GTnc
  Dasosvirus24_2 [AYV77668.1]

The entry described above is Dasosvirus sp..